EMBL GEMs Pandoraea pnomenusa DSM 16536: Propanoate metabolism
Organism: Pandoraea pnomenusa DSM 16536
3 reactions and 5 genes.
The model file names no subsystems; reactions are grouped by the subsystem or pathway that their identifiers have in BiGG, VMH, KEGG or MetaCyc, so a group may be only a fragment of its pathway.

- ATP + Coenzyme A + Propionate (n-C3:0) → AMP + Propanoyl-CoA + Diphosphate in the cytosol. Acetyl-CoA synthase (propionate) (EC 6.2.1.17), encoded by WP_038621191.1 or WP_048806682.1.
- ATP + Bicarbonate + Propanoyl-CoA → ADP + H+ + (S)-Methylmalonyl-CoA + Phosphate in the cytosol. Propionyl-CoA carboxylase (EC 6.4.1.3), encoded by WP_048806465.1.
- Coenzyme A + Nicotinamide adenine dinucleotide + (S)-Methylmalonate semialdehyde → CO2 + Nicotinamide adenine dinucleotide - reduced + Propanoyl-CoA in the cytosol. (S)-Methylmalonate semialdehyde:NAD+ oxidoreductase (CoA-propanoylating) (EC 1.2.1.27), encoded by X636_RS20210 or WP_038619308.1.

Genes: WP_038621191.1, WP_048806682.1, X636_RS20210, WP_038619308.1, WP_048806465.1